L-isoleucine biosynthesis in Aureobasidium namibiae CBS 147.97

Class: Amino-acid biosynthesis. Proteins placed by automatic annotation (unreviewed entries).

Sub-pathway: 2-oxobutanoate from L-threonine
Step 1 of 1: threonine ammonia-lyase (EC 4.3.1.19). Genes: M436DRAFT_84371 (A0A074WCE4)
  L-threonine = 2-oxobutanoate + NH4(+) [RHEA:22108]

Sub-pathway: L-isoleucine from 2-oxobutanoate
Step 1 of 4: acetolactate synthase (EC 2.2.1.6). Genes: M436DRAFT_56816 (A0A074WC78)
  2 pyruvate + H(+) = (2S)-2-acetolactate + CO2 [RHEA:25249]
Step 2 of 4: ketol-acid reductoisomerase (NADP(+)) (EC 1.1.1.86); ketol-acid reductoisomerase [NAD(P)(+)] (EC 1.1.1.383). Genes: M436DRAFT_39032 (A0A074X3E4)
  (2R)-2,3-dihydroxy-3-methylbutanoate + NADP(+) = (2S)-2-acetolactate + NADPH + H(+) [RHEA:22068]
  (2R,3R)-2,3-dihydroxy-3-methylpentanoate + NADP(+) = (S)-2-ethyl-2-hydroxy-3-oxobutanoate + NADPH + H(+) [RHEA:13493]
Step 3 of 4: dihydroxy-acid dehydratase (EC 4.2.1.9). Genes: M436DRAFT_84985 (A0A074WJB6), M436DRAFT_77689 (A0A074WXA7)
  (2R)-2,3-dihydroxy-3-methylbutanoate = 3-methyl-2-oxobutanoate + H2O [RHEA:24809]
  (2R,3R)-2,3-dihydroxy-3-methylpentanoate = (S)-3-methyl-2-oxopentanoate + H2O [RHEA:27694]

Not placed at a step:
Other members. Genes: M436DRAFT_46127 (A0A074XFR4)
